Chorismate biosynthesis in Bradyrhizobium diazoefficiens USDA 110

Class: Metabolic intermediate biosynthesis. Proteins placed by automatic annotation (unreviewed entries).

Sub-pathway: chorismate from D-erythrose 4-phosphate and phosphoenolpyruvate
Step 1 of 7: 3-deoxy-7-phosphoheptulonate synthase (EC 2.5.1.54). Genes: aroG (Q89M04)
  D-erythrose 4-phosphate + phosphoenolpyruvate + H2O = 7-phospho-2-dehydro-3-deoxy-D-arabino-heptonate + phosphate [RHEA:14717]
Step 3 of 7: 3-dehydroquinate dehydratase (EC 4.2.1.10). Genes: aroQ (blr1201, Q89V57)
  3-dehydroquinate = 3-dehydroshikimate + H2O [RHEA:21096]
Step 4 of 7: shikimate dehydrogenase (NADP(+)) (EC 1.1.1.25). Genes: aroE (Q89DM7), aroE (bll6392, Q89GF3), blr3543 (Q89PD9)
  shikimate + NADP(+) = 3-dehydroshikimate + NADPH + H(+) [RHEA:17737]
Step 5 of 7: shikimate kinase (EC 2.7.1.71). Genes: aroK (bll1076, Q89VG9)
  shikimate + ATP = 3-phosphoshikimate + ADP + H(+) [RHEA:13121]
